# Terpenoid backbone biosynthesis - Mycobacterium spongiae
KEGG pathway mspg00900
Organism: Mycobacterium spongiae (Prokaryotes > Bacteria > Actinomycetota > Mycobacterium)
Projected from a reference pathway through KEGG orthologs, so not all of it need apply to this organism.
Class: Metabolism > Metabolism of terpenoids and polyketides

[C5 isoprenoid biosynthesis, non-mevalonate pathway (module M00096, complete in this genome)]
Step 1: D-Glyceraldehyde 3-phosphate + Pyruvate <=> 1-Deoxy-D-xylulose 5-phosphate. Pyruvate + D-Glyceraldehyde 3-phosphate <=> 1-Deoxy-D-xylulose 5-phosphate + CO2 (R05636, EC 2.2.1.7). Catalysed by 1-deoxy-D-xylulose-5-phosphate synthase: dxs (F6B93_08280).
Step 2: 1-Deoxy-D-xylulose 5-phosphate => 2-C-Methyl-D-erythritol 4-phosphate. 2-C-Methyl-D-erythritol 4-phosphate + NADP+ <=> 1-Deoxy-D-xylulose 5-phosphate + NADPH + H+ (R05688, EC 1.1.1.267). Catalysed by 1-deoxy-D-xylulose-5-phosphate reductoisomerase: F6B93_07430.
Step 3: 2-C-Methyl-D-erythritol 4-phosphate => 4-(Cytidine 5'-diphospho)-2-C-methyl-D-erythritol. 2-C-Methyl-D-erythritol 4-phosphate + CTP <=> 4-(Cytidine 5'-diphospho)-2-C-methyl-D-erythritol + Diphosphate (R05633, EC 2.7.7.60). Catalysed by 2-C-methyl-D-erythritol 4-phosphate cytidylyltransferase: F6B93_20590.
Step 4: 4-(Cytidine 5'-diphospho)-2-C-methyl-D-erythritol => 2-Phospho-4-(cytidine 5'-diphospho)-2-C-methyl-D-erythritol. 4-(Cytidine 5'-diphospho)-2-C-methyl-D-erythritol + ATP <=> 2-Phospho-4-(cytidine 5'-diphospho)-2-C-methyl-D-erythritol + ADP (R05634, EC 2.7.1.148). Catalysed by 4-diphosphocytidyl-2-C-methyl-D-erythritol kinase: F6B93_17860.
Step 5: 2-Phospho-4-(cytidine 5'-diphospho)-2-C-methyl-D-erythritol => 2-C-Methyl-D-erythritol 2,4-cyclodiphosphate. 2-Phospho-4-(cytidine 5'-diphospho)-2-C-methyl-D-erythritol <=> 2-C-Methyl-D-erythritol 2,4-cyclodiphosphate + CMP (R05637, EC 4.6.1.12). Catalysed by 2-C-methyl-D-erythritol 2,4-cyclodiphosphate synthase: F6B93_20585.
Step 6: 2-C-Methyl-D-erythritol 2,4-cyclodiphosphate => 1-Hydroxy-2-methyl-2-butenyl 4-diphosphate. 2-C-Methyl-D-erythritol 2,4-cyclodiphosphate + 2 Reduced ferredoxin <=> 1-Hydroxy-2-methyl-2-butenyl 4-diphosphate + H2O + 2 Oxidized ferredoxin (R08689, EC 1.17.7.1). Catalysed by (E)-4-hydroxy-3-methylbut-2-enyl-diphosphate synthase: ispG (F6B93_07440). Alternatively: 1-Hydroxy-2-methyl-2-butenyl 4-diphosphate + H2O + Oxidized flavodoxin <=> 2-C-Methyl-D-erythritol 2,4-cyclodiphosphate + Reduced flavodoxin (R10859, EC 1.17.7.3). Catalysed by (E)-4-hydroxy-3-methylbut-2-enyl-diphosphate synthase: ispG.
Step 7: 1-Hydroxy-2-methyl-2-butenyl 4-diphosphate => Isopentenyl diphosphate. 1-Hydroxy-2-methyl-2-butenyl 4-diphosphate + 2 Reduced ferredoxin + 2 H+ <=> Isopentenyl diphosphate + 2 Oxidized ferredoxin + H2O (R05884, EC 1.17.7.4). Catalysed by 4-hydroxy-3-methylbut-2-en-1-yl diphosphate reductase: F6B93_17405.
Step 8: Isopentenyl diphosphate <=> Dimethylallyl diphosphate (R01123, EC 5.3.3.2). Catalysed by isopentenyl-diphosphate Delta-isomerase: F6B93_17100.

[C10-C20 isoprenoid biosynthesis, bacteria (module M00364, complete in this genome)]
Step 1: Dimethylallyl diphosphate + Isopentenyl diphosphate => Geranyl diphosphate. Dimethylallyl diphosphate + Isopentenyl diphosphate <=> Diphosphate + Geranyl diphosphate (R01658, EC 2.5.1.1). Catalysed by geranylgeranyl diphosphate synthase, type I: F6B93_03485, F6B93_04095, F6B93_13505, F6B93_13685, F6B93_17095, F6B93_22300.
Step 2: Geranyl diphosphate + Isopentenyl diphosphate => trans,trans-Farnesyl diphosphate. Geranyl diphosphate + Isopentenyl diphosphate <=> Diphosphate + trans,trans-Farnesyl diphosphate (R02003, EC 2.5.1.10). Catalysed by geranylgeranyl diphosphate synthase, type I: F6B93_03485, F6B93_04095, F6B93_13505, F6B93_13685, F6B93_17095, F6B93_22300.
Step 3: trans,trans-Farnesyl diphosphate + Isopentenyl diphosphate => Geranylgeranyl diphosphate. trans,trans-Farnesyl diphosphate + Isopentenyl diphosphate <=> Diphosphate + Geranylgeranyl diphosphate (R02061, EC 2.5.1.29). Catalysed by geranylgeranyl diphosphate synthase, type I: F6B93_03485, F6B93_04095, F6B93_13505, F6B93_13685, F6B93_17095, F6B93_22300.

[Further reactions]
- Acetyl-CoA <=> Acetoacetyl-CoA. 2 Acetyl-CoA <=> CoA + Acetoacetyl-CoA (R00238, EC 2.3.1.9). Catalysed by acetyl-CoA C-acetyltransferase: F6B93_01925, F6B93_11385, F6B93_12035, F6B93_16135, F6B93_16295, F6B93_17595, F6B93_18655, F6B93_18920, F6B93_20230.
- Geranyl diphosphate + Isopentenyl diphosphate => 2-cis,6-trans-Farnesyl diphosphate. Geranyl diphosphate + Isopentenyl diphosphate <=> 2-cis,6-trans-Farnesyl diphosphate + Diphosphate (R08528, EC 2.5.1.68). Catalysed by short-chain Z-isoprenyl diphosphate synthase: F6B93_17535.
- 2-cis,6-trans-Farnesyl diphosphate => trans,octacis-Decaprenyl diphosphate. 2-cis,6-trans-Farnesyl diphosphate + 7 Isopentenyl diphosphate <=> trans,octacis-Decaprenyl diphosphate + 7 Diphosphate (R09244, EC 2.5.1.86). Catalysed by trans,polycis-decaprenyl diphosphate synthase: F6B93_14935.
- 1-Hydroxy-2-methyl-2-butenyl 4-diphosphate => Dimethylallyl diphosphate. Dimethylallyl diphosphate + 2 Oxidized ferredoxin + H2O <=> 1-Hydroxy-2-methyl-2-butenyl 4-diphosphate + 2 Reduced ferredoxin + 2 H+ (R08210, EC 1.17.7.4). Catalysed by 4-hydroxy-3-methylbut-2-en-1-yl diphosphate reductase: F6B93_17405.
- trans,trans-Farnesyl diphosphate => di-trans,poly-cis-Undecaprenyl diphosphate. trans,trans-Farnesyl diphosphate + 8 Isopentenyl diphosphate <=> di-trans,poly-cis-Undecaprenyl diphosphate + 8 Diphosphate (R06447, EC 2.5.1.31). Catalysed by undecaprenyl diphosphate synthase: uppS (F6B93_21865).

[Modules complete in this genome]
- C10-C20 isoprenoid biosynthesis, bacteria (M00364)
- C10-C20 isoprenoid biosynthesis, archaea (M00365)
- C5 isoprenoid biosynthesis, non-mevalonate pathway (M00096)
